EMBL GEMs Pseudaminobacter manganicus JH 7: Amino Acid Metabolism
Organism: Pseudaminobacter manganicus JH 7
4 reactions and 5 genes.
The model file names no subsystems; reactions are grouped by the subsystem or pathway that their identifiers have in BiGG, VMH, KEGG or MetaCyc, so a group may be only a fragment of its pathway.

- L-Alanine + H2O + NAD+ -> H+ + NADH + Ammonium + Pyruvate in the cytosol. L-alanine dehydrogenase (EC 1.4.1.1), encoded by WP_080919403.1.
- L-Aspartate 4-semialdehyde + H+ + NADPH + Putrescine -> H2O + NADP+ + Carboxyspermidine in the cytosol. Carboxyspermidine dehydrogenase (EC 1.5.1.43), encoded by WP_080918854.1.
- H+ + Carboxyspermidine -> CO2 + Spermidine in the cytosol. Carboxynorspermidine decarboxylase (EC 4.1.1.96), encoded by WP_080918853.1.
- N2-Acetyl-L-ornithine + L-Glutamate <-> N-Acetyl-L-glutamate + Ornithine in the cytosol. Ornithine transacetylase (EC 2.3.1.35), encoded by WP_080919745.1 or WP_080920138.1.